Organism: Digitaria exilis
Source: MapMan bin assignment (PLAZA 5.0)

Genes assigned to this bin (127):
Dexi1A01G0001070, Dexi1A01G0021330, Dexi1A01G0021340, Dexi1A01G0030030, Dexi1B01G0000990, Dexi1B01G0019870, Dexi1B01G0019880, Dexi1B01G0028870, Dexi2A01G0011120, Dexi2A01G0011140, Dexi2A01G0015460, Dexi2A01G0019920, Dexi2A01G0019930, Dexi2A01G0019940, Dexi2A01G0019950, Dexi2A01G0019960, Dexi2A01G0019970, Dexi2A01G0019980, Dexi2A01G0026520, Dexi2A01G0035490, Dexi2B01G0010450, Dexi2B01G0010460, Dexi2B01G0010470, Dexi2B01G0014430, Dexi2B01G0014440,
Dexi2B01G0018670, Dexi2B01G0018680, Dexi2B01G0018690, Dexi2B01G0018700, Dexi2B01G0018710, Dexi2B01G0018720, Dexi2B01G0018730, Dexi2B01G0025150, Dexi2B01G0034220, Dexi3A01G0005240, Dexi3A01G0005630, Dexi3A01G0005640, Dexi3A01G0012320, Dexi3A01G0015330, Dexi3A01G0028010, Dexi3A01G0034950, Dexi3A01G0034960, Dexi3B01G0005240, Dexi3B01G0005660, Dexi3B01G0005670, Dexi3B01G0012430, Dexi3B01G0015590, Dexi3B01G0015600, Dexi3B01G0028940, Dexi3B01G0036740,
Dexi3B01G0036750, Dexi3B01G0036760, Dexi4A01G0006370, Dexi4A01G0014360, Dexi4A01G0014510, Dexi4A01G0017910, Dexi4B01G0004460, Dexi4B01G0014340, Dexi4B01G0014530, Dexi5A01G0005170, Dexi5A01G0005190, Dexi5A01G0015090, Dexi5A01G0015100, Dexi5A01G0015110, Dexi5A01G0015130, Dexi5A01G0031630, Dexi5B01G0006080, Dexi5B01G0006100, Dexi5B01G0006110, Dexi5B01G0015250, Dexi5B01G0015260, Dexi5B01G0015270, Dexi5B01G0015280, Dexi5B01G0031970, Dexi6A01G0003400,
Dexi6A01G0005490, Dexi6A01G0010200, Dexi6A01G0010210, Dexi6A01G0021420, Dexi6B01G0003210, Dexi6B01G0005070, Dexi6B01G0020420, Dexi7A01G0002880, Dexi7A01G0005060, Dexi7A01G0013170, Dexi7B01G0000730, Dexi7B01G0000740, Dexi7B01G0003720, Dexi7B01G0003730, Dexi7B01G0005950, Dexi7B01G0013950, Dexi8A01G0008810, Dexi8A01G0010980, Dexi8A01G0012210, Dexi8A01G0012220, Dexi8B01G0007710, Dexi8B01G0009760, Dexi8B01G0011040, Dexi8B01G0011050, Dexi9A01G0010120,
Dexi9A01G0010130, Dexi9A01G0010140, Dexi9A01G0027510, Dexi9A01G0027520, Dexi9A01G0027530, Dexi9A01G0030130, Dexi9A01G0030150, Dexi9A01G0030160, Dexi9A01G0033410, Dexi9A01G0033420, Dexi9A01G0033430, Dexi9A01G0033870, Dexi9A01G0044560, Dexi9B01G0009710, Dexi9B01G0009720, Dexi9B01G0009730, Dexi9B01G0026460, Dexi9B01G0026470, Dexi9B01G0029010, Dexi9B01G0029030, Dexi9B01G0032260, Dexi9B01G0032680, Dexi9B01G0032690, Dexi9B01G0043820, DexiUA01G0016330,
DexiUA01G0019570, DexiUA01G0019590

MapMan bin: Protein homeostasis > proteolysis > serine-type peptidase activities > S10-class serine carboxypeptidase (SCPL)
Identifier: 19.4.2.2
Parent bin: Protein homeostasis > proteolysis > serine-type peptidase activities
